Pathway: Teichoic acid biosynthesis - Microbacterium foliorum
KEGG pathway mfol00552
Organism: Microbacterium foliorum (Prokaryotes > Bacteria > Actinomycetota > Microbacterium)
Derived from the reference map by orthology, which does not show that the pathway is active here.
Class: Metabolism > Glycan biosynthesis and metabolism

Reactions:
  di-trans,poly-cis-Undecaprenyl diphosphate => di-trans,poly-cis-Undecaprenyl phosphate. di-trans,poly-cis-Undecaprenyl diphosphate + H2O <=> di-trans,poly-cis-Undecaprenyl phosphate + Orthophosphate (R05627, EC 3.6.1.27). Catalysed by undecaprenyl-diphosphatase: DXT68_08115.
  UDP-N-acetyl-D-glucosamine + di-trans,poly-cis-Undecaprenyl phosphate => N-Acetyl-alpha-D-glucosaminyl-diphospho-ditrans,octacis-undecaprenol. UDP-N-acetyl-D-glucosamine + di-trans,poly-cis-Undecaprenyl phosphate <=> N-Acetyl-alpha-D-glucosaminyl-diphospho-ditrans,octacis-undecaprenol + UMP (R12859, EC 2.7.8.33). Catalysed by UDP-GlcNAc:undecaprenyl-phosphate/decaprenyl-phosphate GlcNAc-1-phosphate transferase: DXT68_06625.
  CDP-glycerol + 4-O-[(2R)-1-Glycerophospho]-N-acetyl-beta-D-mannosaminyl-(1->4)-N-acetyl-alpha-D-glucosaminyl-diphospho-ditrans,octacis-undecaprenol => PolyGroP-WTA. n CDP-glycerol + 4-O-[(2R)-1-Glycerophospho]-N-acetyl-beta-D-mannosaminyl-(1->4)-N-acetyl-alpha-D-glucosaminyl-diphospho-ditrans,octacis-undecaprenol <=> n CMP + PolyGroP-WTA (R12861, EC 2.7.8.12). Catalysed by CDP-glycerol glycerophosphotransferase: DXT68_05935.
  (GlcNAc)1 (Gro)2 (ManNAc)1 (Rib-ol)1 (*)1 (P)3 (PP-Und)1 + UDP-N-acetyl-D-glucosamine => beta-O-GlcNAcylated WTA. n UDP-N-acetyl-D-glucosamine + G13173 <=> n UDP + beta-O-GlcNAcylated WTA (R12872, EC 2.4.1.355). Catalysed by poly(ribitol-phosphate) beta-N-acetylglucosaminyltransferase: DXT68_01315.
  UDP-D-glucose + 1,2-Diacyl-sn-glycerol => alpha-Glc-DAG. UDP-D-glucose + 1,2-Diacyl-sn-glycerol <=> UDP + alpha-Glc-DAG (R12902, EC 2.4.1.337). Catalysed by 1,2-diacylglycerol 3-alpha-glucosyltransferase: DXT68_08870, DXT68_15565.

Other genes on the map:
  DXT68_05970: LytR family transcriptional regulator [K01005; EC 2.7.8.-]
